MapMan bin: Chromatin organisation > post-translational histone modification > PRC1 bifunctional histone ubiquitination and methylation reader complex > core components > modification writer component RING1
Species: Spirodela polyrhiza
Database: MapMan bin assignment (MapMan store resource 545)
Identifier: 12.3.4.1.2
Parent bin: Chromatin organisation > post-translational histone modification > PRC1 bifunctional histone ubiquitination and methylation reader complex > core components

Genes assigned to this bin (2):
- spipo14g0047800
- spipo7g0025600
